D-alanine biosynthesis in Xylanimonas oleitrophica

Class: Amino-acid biosynthesis. Proteins placed by automatic annotation (unreviewed entries).

Sub-pathway: D-alanine from L-alanine
Step 1 of 1: alanine racemase (EC 5.1.1.1). Genes: alr (DNL40_00405, A0A2W5YIJ8)
  L-alanine = D-alanine [RHEA:20249]
